A KEGG organism pathway
Organism: Levyella massiliensis HGL1
The steps and any description are KEGG's general ones. This genome's genes are matched to them by orthology.
Only part of this genome's gene assignments is listed here.

## Reactions
- 2-(Formamido)-N1-(5'-phosphoribosyl)acetamidine => Aminoimidazole ribotide. ATP + 2-(Formamido)-N1-(5'-phosphoribosyl)acetamidine <=> ADP + Orthophosphate + Aminoimidazole ribotide (R04208, EC 6.3.3.1). Catalysed by phosphoribosylformylglycinamidine cyclo-ligase: purM (ACRQSI_00105).
- Hypoxanthine => IMP. IMP + Diphosphate <=> Hypoxanthine + 5-Phospho-alpha-D-ribose 1-diphosphate (R01132, EC 2.4.2.8). Catalysed by hypoxanthine phosphoribosyltransferase: hpt (ACRQSI_04600).
- Xanthine => Xanthosine 5'-phosphate. Xanthosine 5'-phosphate + Diphosphate <=> Xanthine + 5-Phospho-alpha-D-ribose 1-diphosphate (R02142, EC 2.4.2.8). Catalysed by hypoxanthine phosphoribosyltransferase: hpt.
- Guanine => GMP. GMP + Diphosphate <=> Guanine + 5-Phospho-alpha-D-ribose 1-diphosphate (R01229, EC 2.4.2.8). Catalysed by hypoxanthine phosphoribosyltransferase: hpt.

The pathway described above: Purine metabolism - Levyella massiliensis HGL1
KEGG pathway lmas00230
Class: Metabolism > Nucleotide metabolism
